A KEGG organism pathway
Organism: Typha angustifolia (narrow-leaf cattail) (Eukaryotes > Plants > Monocots > Cattail family)
The steps and any description are KEGG's general ones. This genome's genes are matched to them by orthology.
Only part of this genome's gene assignments is listed here.

[Reaction sequence 1]
(1) 3-Methyl-2-oxobutanoic acid + Acetyl-CoA => alpha-Isopropylmalate. alpha-Isopropylmalate + CoA <=> Acetyl-CoA + 3-Methyl-2-oxobutanoic acid + H2O (R01213, EC 2.3.3.13). Catalysed by 2-isopropylmalate synthase: 140770084.
(2) alpha-Isopropylmalate <=> (2R,3S)-3-Isopropylmalate. alpha-Isopropylmalate <=> 2-Isopropylmaleate + H2O (R03968, EC 4.2.1.33). Catalysed by 3-isopropylmalate/(R)-2-methylmalate dehydratase large subunit: 140780187; 3-isopropylmalate/(R)-2-methylmalate dehydratase small subunit: 140763072. Then: (2R,3S)-3-Isopropylmalate <=> 2-Isopropylmaleate + H2O (R04001, EC 4.2.1.33). Catalysed by 3-isopropylmalate/(R)-2-methylmalate dehydratase large subunit: 140780187; 3-isopropylmalate/(R)-2-methylmalate dehydratase small subunit: 140763072.
(3) (2R,3S)-3-Isopropylmalate => 4-Methyl-2-oxopentanoate. (2R,3S)-3-Isopropylmalate + NAD+ <=> (2S)-2-Isopropyl-3-oxosuccinate + NADH + H+ (R04426, EC 1.1.1.85). Catalysed by 3-isopropylmalate dehydrogenase: 140760843. Then: 4-Methyl-2-oxopentanoate + CO2 <=> (2S)-2-Isopropyl-3-oxosuccinate (R01652). Non-enzymatic.

[Reaction sequence 2 (genes listed for only part of it)]
(1) L-Threonine => 2-Oxobutanoate. L-Threonine <=> 2-Oxobutanoate + Ammonia (R00996, EC 4.3.1.19). Catalysed by threonine dehydratase: 140773450.
(2) 2-Oxobutanoate => (S)-2-Aceto-2-hydroxybutanoate. Pyruvate + 2-Oxobutanoate <=> (S)-2-Aceto-2-hydroxybutanoate + CO2 (R08648, EC 2.2.1.6). Catalysed by acetolactate synthase I/II/III large subunit: 140758710.
(3) (S)-2-Aceto-2-hydroxybutanoate <=> (R)-3-Hydroxy-3-methyl-2-oxopentanoate. Reaction R05069.
(4) (R)-3-Hydroxy-3-methyl-2-oxopentanoate <=> (R)-2,3-Dihydroxy-3-methylpentanoate. Reaction R05068.
(5) (R)-2,3-Dihydroxy-3-methylpentanoate => (S)-3-Methyl-2-oxopentanoic acid. (R)-2,3-Dihydroxy-3-methylpentanoate <=> (S)-3-Methyl-2-oxopentanoic acid + H2O (R05070, EC 4.2.1.9). Catalysed by dihydroxy-acid dehydratase: 140779386.
(6) (S)-3-Methyl-2-oxopentanoic acid => L-Isoleucine. Reaction R02199.

[Reaction sequence 3 (genes listed for only part of it)]
(1) Pyruvate => (R)-2-Methylmalate. Reaction R07399.
(2) (R)-2-Methylmalate => 2-Methylmaleate. (R)-2-Methylmalate <=> 2-Methylmaleate + H2O (R03896, EC 4.2.1.35). Catalysed by 3-isopropylmalate/(R)-2-methylmalate dehydratase large subunit: 140780187; 3-isopropylmalate/(R)-2-methylmalate dehydratase small subunit: 140763072.
(3) 2-Methylmaleate => D-erythro-3-Methylmalate. 2-Methylmaleate + H2O <=> D-erythro-3-Methylmalate (R03898, EC 4.2.1.35). Catalysed by 3-isopropylmalate/(R)-2-methylmalate dehydratase large subunit: 140780187; 3-isopropylmalate/(R)-2-methylmalate dehydratase small subunit: 140763072.
(4) D-erythro-3-Methylmalate => 2-Oxobutanoate. 2-Oxobutanoate + CO2 + NADH + H+ <=> D-erythro-3-Methylmalate + NAD+ (R00994, EC 1.1.1.85). Catalysed by 3-isopropylmalate dehydrogenase: 140760843.

[Further reactions]
- Pyruvate => (S)-2-Acetolactate. (S)-2-Acetolactate + CO2 <=> 2 Pyruvate (R00226, EC 2.2.1.6). Catalysed by acetolactate synthase I/II/III large subunit: 140758710.
- (R)-2,3-Dihydroxy-3-methylbutanoate => 3-Methyl-2-oxobutanoic acid. (R)-2,3-Dihydroxy-3-methylbutanoate <=> 3-Methyl-2-oxobutanoic acid + H2O (R04441, EC 4.2.1.9). Catalysed by dihydroxy-acid dehydratase: 140779386.

The pathway described above: Valine, leucine and isoleucine biosynthesis - Typha angustifolia (narrow-leaf cattail)
KEGG pathway tang00290
Class: Metabolism > Amino acid metabolism

[Modules complete in this genome]
- Valine/isoleucine biosynthesis, pyruvate => valine / 2-oxobutanoate => isoleucine (M00019)
- Isoleucine biosynthesis, threonine => 2-oxobutanoate => isoleucine (M00570)
- Leucine biosynthesis, 2-oxoisovalerate => 2-oxoisocaproate (M00432)
